AMP biosynthesis via salvage pathway in Salinisphaera orenii subsp. orenii MK-B5

Class: Purine metabolism. Proteins placed by automatic annotation (unreviewed entries).

Sub-pathway: AMP from ADP
Step 1 of 1: adenylate kinase (EC 2.7.4.3). Genes: adk (SAOR_13550, A0A423PHN7)
  AMP + ATP = 2 ADP [RHEA:12973]
